A KEGG organism pathway
Organism: Micavibrio aeruginosavorus ARL-13 (Prokaryotes > Bacteria > Bdellovibrionota > Micavibrio)
Projected from a reference pathway through KEGG orthologs, so not all of it need apply to this organism.

[Reactions]
  Cyclohexane-1-carboxylate => trans-4-Hydroxycyclohexanecarboxylate. Cyclohexane-1-carboxylate + 2 Reduced ferredoxin + Oxygen + 2 H+ <=> trans-4-Hydroxycyclohexanecarboxylate + 2 Oxidized ferredoxin + H2O (R13327, EC 1.14.15.40). Catalysed by ferredoxin, 2Fe-2S: MICA_2070, camB (MICA_366).
  Catechol => 2-Hydroxymuconate semialdehyde. Catechol + Oxygen <=> 2-Hydroxymuconate semialdehyde (R00816, EC 1.13.11.2). Catalysed by catechol 2,3-dioxygenase: MICA_1707.
  2-Hydroxymuconate <=> gamma-Oxalocrotonate (R03966, EC 5.3.2.6). Catalysed by 4-oxalocrotonate tautomerase: xylH (MICA_1922).
  3-Oxoadipyl-CoA => Succinyl-CoA + Acetyl-CoA. Succinyl-CoA + Acetyl-CoA <=> CoA + 3-Oxoadipyl-CoA (R00829, EC 2.3.1.16). Catalysed by acetyl-CoA acyltransferase: fadA3 (MICA_2385).
  3-Hydroxypimeloyl-CoA => 3-Oxopimeloyl-CoA. 3-Hydroxypimeloyl-CoA + NAD+ <=> 3-Oxopimeloyl-CoA + NADH + H+ (R05305, EC 1.1.1.35). Catalysed by 3-hydroxyacyl-CoA dehydrogenase: MICA_2383.
  3-Oxopimeloyl-CoA => Glutaryl-CoA. 3-Oxopimeloyl-CoA + CoA <=> Glutaryl-CoA + Acetyl-CoA (R05586, EC 2.3.1.16). Catalysed by acetyl-CoA acyltransferase: fadA3.
  Glutaryl-CoA => Crotonoyl-CoA. Glutaryl-CoA + Electron-transferring flavoprotein <=> Crotonoyl-CoA + Reduced electron-transferring flavoprotein + CO2 (R02488, EC 1.3.8.6). Catalysed by glutaryl-CoA dehydrogenase: gcdH (MICA_984).
  Acetoacetyl-CoA => Acetyl-CoA. 2 Acetyl-CoA <=> CoA + Acetoacetyl-CoA (R00238, EC 2.3.1.16, 2.3.1.9). Catalysed by acetyl-CoA C-acetyltransferase: MICA_858, phbA (MICA_962); acetyl-CoA acyltransferase: fadA3.
  3-Sulfocatechol => 2-Hydroxymuconate. 3-Sulfocatechol + Oxygen + H2O <=> 2-Hydroxymuconate + Sulfite (R07795, EC 1.13.11.2). Catalysed by catechol 2,3-dioxygenase: MICA_1707.

Name of this pathway: Benzoate degradation - Micavibrio aeruginosavorus ARL-13
KEGG pathway mai00362
Class: Metabolism > Xenobiotics biodegradation and metabolism
